Organism: Brucella anthropi ATCC 49188. Proteins placed by automatic annotation (unreviewed entries).

Sub-pathway: 7,8-diaminononanoate from 8-amino-7-oxononanoate (SAM route)
Step 1 of 1: adenosylmethionine--8-amino-7-oxononanoate transaminase (EC 2.6.1.62). Genes: bioA (Oant_2820, A6X2S5)
  (8S)-8-amino-7-oxononanoate + S-adenosyl-L-methionine = S-adenosyl-4-methylsulfanyl-2-oxobutanoate + (7R,8S)-7,8-diammoniononanoate [RHEA:16861]

Not placed at a step:
Member. Genes: bioZ (Oant_2819, A6X2S4)
  malonyl-[ACP] + an acyl-CoA + H(+) = a 3-oxoacyl-[ACP] + CO2 + CoA [RHEA:44448]
  glutaryl-CoA + malonyl-[ACP] + H(+) = 3-oxo-6-carboxyhexanoyl-[ACP] + CO2 + CoA [RHEA:67904]

Pathway: biotin biosynthesis (cofactor biosynthesis) in Brucella anthropi ATCC 49188.
